Hydrolases: acting on carbon-nitrogen bonds, other than peptide bonds (EC 3.5) in the metabolic network rhea_PENRW of Penicillium rubens (strain ATCC 28089 / DSM 1075 / NRRL 1951 / Wisconsin 54-1255) (Penicillium chrysogenum)

- nitrilase: a nitrile + 2 H2O <=> NH4(+) + a carboxylate [generic compartment 1]. Genes: Pc22g19330ma2m. EC 3.5.5.1
